Organism: Musa acuminata
Source: MapMan bin assignment (PLAZA 5.0)

Genes assigned to this bin (2):
- Ma02_g24270
- Ma06_g11530

MapMan bin: RNA biosynthesis > RNA polymerase II-dependent transcription > transcription initiation > TFIIh basal transcription factor complex > CAK kinase module > scaffolding component TFB3
Identifier: 15.3.3.5.2.3
Parent bin: RNA biosynthesis > RNA polymerase II-dependent transcription > transcription initiation > TFIIh basal transcription factor complex > CAK kinase module
